Canavanine biosynthesis

Organism: Brachypodium distachyon
Source: Plant Reactome R-BDI-1119444; GO: amino acid biosynthetic process (GO:0008652)

Inferred computationally, by protein orthology, from the curated rice pathway; names of forms and residue numbers follow that pathway's proteins.

Parent pathway: Amino acid biosynthesis

Steps in order:

Step 1: L-canaline+carbamoyl-phosphate->O-ureidohomoserine+phosphate
Reaction: L-canaline + CAP → O-ureidohomoserine + Pi
Compartment: cytosol
Catalyst: Ornithine carbamoyltransferase, ornithine carbamoyltransferase activity (EC 2.1.3.3)
Where:
  CAP = carbamoyl phosphate(2-)
  Ornithine carbamoyltransferase = any of LOC100827799, LOC100846818
Followed by: step 2

Step 2: O-ureidohomoserine+L-aspartate+ATP->canavaninosuccinate+AMP+diphosphate
Reaction: O-ureidohomoserine + L-Asp + ATP → canavaninosuccinate + AMP + PPi
Compartment: cytosol
Catalyst: LOC100844015, argininosuccinate synthase activity (EC 6.3.4.5)
Where:
  L-Asp = L-aspartate(1-)

Genes (3): LOC100827799, LOC100844015, LOC100846818